Chromatin organisation > post-translational histone modification > histone deacetylation > HD1 histone deacetylase family > class-I histone deacetylase activities > SNL-HDA19 histone deacetylase complex
Setaria viridis, MapMan bin assignment (PLAZA 5.0)

Identifier: 12.3.2.1.1.2
Parent bin: Chromatin organisation > post-translational histone modification > histone deacetylation > HD1 histone deacetylase family > class-I histone deacetylase activities
Child terms with annotated genes: Chromatin organisation > post-translational histone modification > histone deacetylation > HD1 histone deacetylase family > class-I histone deacetylase activities > SNL-HDA19 histone deacetylase complex > deacetylase component HDA19 (3); Chromatin organisation > post-translational histone modification > histone deacetylation > HD1 histone deacetylase family > class-I histone deacetylase activities > SNL-HDA19 histone deacetylase complex > key scaffold component SNL (2); Chromatin organisation > post-translational histone modification > histone deacetylation > HD1 histone deacetylase family > class-I histone deacetylase activities > SNL-HDA19 histone deacetylase complex > associated component SAP18 (1); Chromatin organisation > post-translational histone modification > histone deacetylation > HD1 histone deacetylase family > class-I histone deacetylase activities > SNL-HDA19 histone deacetylase complex > associated component SAP30 (2); Chromatin organisation > post-translational histone modification > histone deacetylation > HD1 histone deacetylase family > class-I histone deacetylase activities > SNL-HDA19 histone deacetylase complex > associated component HDC1/Rxt3 (1)

Chromatin organisation > post-translational histone modification > histone deacetylation > HD1 histone deacetylase family > class-I histone deacetylase activities > SNL-HDA19 histone deacetylase complex > deacetylase component HDA19 (3):
LOC117851296, LOC117858606, LOC117861305

Chromatin organisation > post-translational histone modification > histone deacetylation > HD1 histone deacetylase family > class-I histone deacetylase activities > SNL-HDA19 histone deacetylase complex > key scaffold component SNL (2):
- LOC117848368 (paired amphipathic helix protein Sin3-like 4)
- LOC117855430 (paired amphipathic helix protein Sin3-like 4)

Chromatin organisation > post-translational histone modification > histone deacetylation > HD1 histone deacetylase family > class-I histone deacetylase activities > SNL-HDA19 histone deacetylase complex > associated component SAP18 (1):
LOC117837524

Chromatin organisation > post-translational histone modification > histone deacetylation > HD1 histone deacetylase family > class-I histone deacetylase activities > SNL-HDA19 histone deacetylase complex > associated component SAP30 (2):
LOC117862445, LOC117838256

Chromatin organisation > post-translational histone modification > histone deacetylation > HD1 histone deacetylase family > class-I histone deacetylase activities > SNL-HDA19 histone deacetylase complex > associated component HDC1/Rxt3 (1):
LOC117852141
